Organism: Mandrillus leucophaeus. Proteins placed by automatic annotation (unreviewed entries).

Member: [heparan sulfate]-glucosamine N-sulfotransferase (EC 2.8.2.8). Genes: ENSMLEG00000038733.1 (A0A2K5ZMK8)
  alpha-D-glucosaminyl-[heparan sulfate](n) + 3'-phosphoadenylyl sulfate = N-sulfo-alpha-D-glucosaminyl-[heparan sulfate](n) + adenosine 3',5'-bisphosphate + 2 H(+) [RHEA:21980]
Member: protein xylosyltransferase (EC 2.4.2.26). Genes: ENSMLEG00000033165.1 (A0A2K5YQZ1), ENSMLEG00000034405.1 (A0A2K5YXX3)
  L-seryl-[protein] + UDP-alpha-D-xylose = 3-O-(beta-D-xylosyl)-L-seryl-[protein] + UDP + H(+) [RHEA:50192]
Other members. Genes: ENSMLEG00000034414.1 (A0A2K5YXZ7), ENSMLEG00000034587.1 (A0A2K5YYW3), ENSMLEG00000034822.1 (A0A2K5Z088)

Pathway: heparan sulfate biosynthesis (glycan metabolism) in Mandrillus leucophaeus.
